A KEGG organism pathway
Organism: Thermoclostridium stercorarium subsp. stercorarium DSM 8532 (Prokaryotes > Bacteria > Clostridia > Thermoclostridium)
The steps and any description are KEGG's general ones. This genome's genes are matched to them by orthology.

Reactions:
- Enzyme N6-(dihydrolipoyl)lysine => Enzyme N6-(lipoyl)lysine. Enzyme N6-(dihydrolipoyl)lysine + NAD+ <=> Enzyme N6-(lipoyl)lysine + NADH + H+ (R07618, EC 1.8.1.4). Catalysed by dihydrolipoyl dehydrogenase: lpdA (Cst_c08640).
- L-Lysine <=> (3S)-3,6-Diaminohexanoate (R00461, EC 5.4.3.2). Catalysed by lysine 2,3-aminomutase: kamA2 (Cst_c16010).
- 4-Trimethylammoniobutanal => 4-Trimethylammoniobutanoate. 4-Trimethylammoniobutanal + NAD+ + H2O <=> 4-Trimethylammoniobutanoate + NADH + H+ (R03283, EC 1.2.1.3). Catalysed by aldehyde dehydrogenase (NAD+): alkH (Cst_c21730).

This pathway is Lysine degradation - Thermoclostridium stercorarium subsp. stercorarium DSM 8532.
KEGG pathway css00310
Class: Metabolism > Amino acid metabolism
